RNA processing > pre-mRNA splicing > U2-type-intron-specific major spliceosome > U1 small nuclear ribonucleoprotein particle (snRNP) > protein factor (U1C)
Oryza sativa Kitaake, MapMan bin assignment (PLAZA 5.0)

Identifier: 16.2.1.1.3
Parent bin: RNA processing > pre-mRNA splicing > U2-type-intron-specific major spliceosome > U1 small nuclear ribonucleoprotein particle (snRNP)

Genes assigned to this bin (1):
- OsKitaake02g117300
